Phytohormone action > jasmonic acid > perception and signal transduction > receptor complex
Panicum hallii, MapMan bin assignment (PLAZA 5.0)

Identifier: 11.7.2.1
Parent bin: Phytohormone action > jasmonic acid > perception and signal transduction
Child terms with annotated genes: Phytohormone action > jasmonic acid > perception and signal transduction > receptor complex > component COI (3); Phytohormone action > jasmonic acid > perception and signal transduction > receptor complex > component JAZ (2)

Phytohormone action > jasmonic acid > perception and signal transduction > receptor complex > component COI (3):
Pahal.3G257800, Pahal.5G086800, Pahal.9G521000

Phytohormone action > jasmonic acid > perception and signal transduction > receptor complex > component JAZ (2):
- Pahal.9G435900
- Pahal.2G445900
